Carotenoid biosynthesis

Organism: Vitis vinifera
Source: Plant Reactome R-VVN-1119449; GO: carotenoid biosynthetic process (GO:0016117)

Inferred computationally, by protein orthology, from the curated rice pathway; names of forms and residue numbers follow that pathway's proteins.

Part of: Secondary metabolism

Steps, following the curated links (steps without a link are placed after those that make their inputs):

Step 1: Carotene 7,8-desaturase
Inputs: O2 + hydrogen donor + neurosporene
Outputs: hydrogen acceptor + trans-lycopene + H2O
Location: plastid stroma
Enzyme or catalyst: Vitvi14g00424, 9,9'-di-cis-zeta-carotene desaturase activity (EC 1.3.5.6)
Where:
  trans-lycopene = lycopene
Leads to: step 2

Step 2: trans-lycopene->gamma-carotene
Inputs: trans-lycopene
Outputs: gamma-carotene
Location: plastid stroma
Enzyme or catalyst: Vitvi08g01674
Leads to: step 3

Step 3: gamma-carotene->beta-carotene
Inputs: gamma-carotene
Outputs: beta-carotene
Location: plastid stroma
Enzyme or catalyst: Vitvi08g01674

Step 4: zeaxanthin+NAD(P)H+H++O2->antheraxanthin+NAD(P)++H2O
Inputs: zeaxanthin + NAD(P)H + O2 + H+
Outputs: antheraxanthin + NAD(P)+ + H2O
Location: plastid stroma
Where:
  NAD(P)H = any of NADH, NADPH
  NAD(P)+ = any of NAD+, NADP+
Leads to: step 5

Step 5: antheraxanthin+NAD(P)H+H++O2->violaxanthin+NAD(P)++H2O
Inputs: antheraxanthin + NAD(P)H + O2 + H+
Outputs: violaxanthin + NAD(P)+ + H2O
Location: plastid stroma
Enzyme or catalyst: Vitvi07g01745, zeaxanthin epoxidase activity (EC 1.14.15.21)
Where:
  violaxanthin = all-trans-violaxanthin
Leads to: step 6

Step 6: violaxanthin+L-ascorbate->antheraxanthin+L-dehydro-ascorbate+H2O
Inputs: violaxanthin + L-ascorbate
Outputs: antheraxanthin + L-dehydro-ascorbate + H2O
Location: plastid stroma
Enzyme or catalyst: Vitvi07g01853 [cytosol], violaxanthin de-epoxidase activity (EC 1.23.5.1)
Leads to: step 5

Step 7: Geranylgeranyl-diphosphate geranylgeranyltransferase
Inputs: 2 geranylgeranyl diphosphate
Outputs: prephytoene diphosphate + PPi
Location: plastid stroma
Enzyme or catalyst: Vitvi04g02011, 15-cis-phytoene synthase activity
Where:
  geranylgeranyl diphosphate = 2-trans,6-trans,10-trans-geranylgeranyl diphosphate
  prephytoene diphosphate = (1R,2R,3R)-prephytoene diphosphate
Leads to: step 8

Step 8: prephytoene diphosphate->phytoene+diphosphate
Inputs: prephytoene diphosphate
Outputs: phytoene + PPi
Location: plastid stroma
Enzyme or catalyst: Vitvi04g02011, 15-cis-phytoene synthase activity
Where:
  phytoene = all-trans-phytoene

Step 9: delta-carotene->alpha-carotene
Inputs: delta-carotene
Outputs: alpha-carotene
Location: plastid stroma
Enzyme or catalyst: Vitvi08g01674

Step 10: zeinoxanthin+NADPH+O2->lutein+NADP++H2O
Inputs: zeinoxanthin + O2 + NADPH
Outputs: lutein + H2O + NADP+
Location: plastid stroma
Enzyme or catalyst: Vitvi08g01574

Participating genes (6): Vitvi04g02011, Vitvi07g01745, Vitvi07g01853, Vitvi08g01574, Vitvi08g01674, Vitvi14g00424